Glutamate biosynthesis V

Organism: Echinochloa crus-galli
Source: Plant Reactome R-ECG-1119420; GO: L-glutamate biosynthetic process (GO:0097054)

Inferred computationally, by protein orthology, from the curated rice pathway; names of forms and residue numbers follow that pathway's proteins.

Parent pathway: Amino acid biosynthesis

Steps:

Step 1. L-glutamine+2-oxaloglutarate+ 2 reduced ferredoxins->2 L-glutamate+2 oxidized ferredoxins
Inputs: 2 a reduced ferredoxin + L-Gln + 2OG
Outputs: 2 L-Glu + 2 an oxidized ferredoxin
Takes place in: plastid stroma
Catalyst: Homologues of glutamate synthase (ferredoxin) (LOC_OS07G46460.1), glutamate synthase (ferredoxin) activity (EC 1.4.7.1)
Where:
  L-Gln = L-glutamine zwitterion
  2OG = 2-oxoglutarate(2-)
  L-Glu = L-glutamate(1-)
  Homologues of glutamate synthase (ferredoxin) (LOC_OS07G46460.1) = any of scaffold1.1600, scaffold67.46, scaffold2.209
Follows, from another pathway: Formation of L-Gln from L-Glu in cytosol (in Glutamine biosynthesis I)

Genes (3): scaffold1.1600, scaffold2.209, scaffold67.46